Isopentenyl diphosphate biosynthesis via DXP pathway in Pontixanthobacter aquaemixtae

Class: Isoprenoid biosynthesis. Proteins placed by automatic annotation (unreviewed entries).

Sub-pathway: isopentenyl diphosphate from 1-deoxy-D-xylulose 5-phosphate
Step 1 of 6: 1-deoxy-D-xylulose-5-phosphate reductoisomerase (EC 1.1.1.267). Genes: dxr (GRI41_03285, A0A844ZQM7)
  2-C-methyl-D-erythritol 4-phosphate + NADP(+) = 1-deoxy-D-xylulose 5-phosphate + NADPH + H(+) [RHEA:13717]
Step 3 of 6: 4-(cytidine 5'-diphospho)-2-C-methyl-D-erythritol kinase (EC 2.7.1.148). Genes: ispE (GRI41_06235, A0A844ZSX7)
  4-CDP-2-C-methyl-D-erythritol + ATP = 4-CDP-2-C-methyl-D-erythritol 2-phosphate + ADP + H(+) [RHEA:18437]
Step 4 of 6: 2-C-methyl-D-erythritol 2,4-cyclodiphosphate synthase (EC 4.6.1.12); 2-C-methyl-D-erythritol 4-phosphate cytidylyltransferase (EC 2.7.7.60). Genes: ispDF (GRI41_05570, A0A844ZT26)
  4-CDP-2-C-methyl-D-erythritol 2-phosphate = 2-C-methyl-D-erythritol 2,4-cyclic diphosphate + CMP [RHEA:23864]
  2-C-methyl-D-erythritol 4-phosphate + CTP + H(+) = 4-CDP-2-C-methyl-D-erythritol + diphosphate [RHEA:13429]
Step 5 of 6: (E)-4-hydroxy-3-methylbut-2-enyl-diphosphate synthase (flavodoxin) (EC 1.17.7.3). Genes: ispG (GRI41_13170, A0A844ZX30)
  (2E)-4-hydroxy-3-methylbut-2-enyl diphosphate + oxidized [flavodoxin] + H2O + 2 H(+) = 2-C-methyl-D-erythritol 2,4-cyclic diphosphate + reduced [flavodoxin] [RHEA:43604]
Step 6 of 6: 4-hydroxy-3-methylbut-2-enyl diphosphate reductase (EC 1.17.7.4). Genes: ispH (GRI41_01565, A0A844ZQZ1)
  dimethylallyl diphosphate + 2 oxidized [2Fe-2S]-[ferredoxin] + H2O = (2E)-4-hydroxy-3-methylbut-2-enyl diphosphate + 2 reduced [2Fe-2S]-[ferredoxin] + 2 H(+) [RHEA:24825]
  isopentenyl diphosphate + 2 oxidized [2Fe-2S]-[ferredoxin] + H2O = (2E)-4-hydroxy-3-methylbut-2-enyl diphosphate + 2 reduced [2Fe-2S]-[ferredoxin] + 2 H(+) [RHEA:24488]
